Cellular respiration > tricarboxylic acid cycle > succinate dehydrogenase complex > assembly > flavinylation factor (SDHAF2)
Aegilops tauschii, MapMan bin assignment (PLAZA 5.0)

Identifier: 2.3.6.2.1
Parent bin: Cellular respiration > tricarboxylic acid cycle > succinate dehydrogenase complex > assembly

Genes assigned to this bin (3):
- AET5Gv20074700
- AET5Gv21030300
- AET7Gv21342700
